Organism: Oryza sativa ssp. indica
Source: MapMan bin assignment (PLAZA 5.0)

Genes assigned to this bin (3):
- OsR498G0204976100.01
- OsR498G1018317800.01
- OsR498G0305591600.01

MapMan bin: Lipid metabolism > sphingolipid biosynthesis > serine C-palmitoyltransferase complex > catalytic subunit LCB1
Identifier: 5.4.1.1
Parent bin: Lipid metabolism > sphingolipid biosynthesis > serine C-palmitoyltransferase complex
